MapMan bin: Protein homeostasis > protein quality control > ER Quality Control (ERQC) machinery > BiP chaperone system > ERdj3B-BiP-SDF2 chaperone complex > component SDF2
Species: Oropetium thomaeum
Database: MapMan bin assignment (PLAZA 5.0)
Identifier: 19.1.1.2.1.3
Parent bin: Protein homeostasis > protein quality control > ER Quality Control (ERQC) machinery > BiP chaperone system > ERdj3B-BiP-SDF2 chaperone complex

Genes assigned to this bin (2):
- Ot_Chr9_gn39339
- Ot_Chr9_gn39657
